One subsystem of EMBL GEMs Maribacter thermophilus HT7 2, a genome-scale metabolic model of Maribacter thermophilus HT7 2: 6 reactions and 4 genes.
The model file names no subsystems; reactions are grouped by the subsystem or pathway that their identifiers have in BiGG, VMH, KEGG or MetaCyc, so a group may be only a fragment of its pathway.

- Acetate + ATP + CoA → Acetyl-CoA + AMP + Diphosphate in the cytosol. Acetyl-CoA synthetase (EC 6.2.1.1), encoded by WP_047245832.1.
- Acetate + Succinyl-CoA ⇌ Acetyl-CoA + Succinate in the cytosol. Succinyl-CoA:acetate CoA transferase (EC 2.8.3.18), encoded by WP_047247445.1.
- Acetol + H+ + NADPH → (S)-Propane-1,2-diol + NADP+ in the cytosol. Aldose reductase (acetol), no gene assigned.
- L-Lactate ⇌ D-Lactate in the cytosol. Lactate racemase (EC 5.1.2.1), no gene assigned.
- Acetaldehyde + H+ + NADH → Ethanol + NAD+ in the cytosol. Alcohol dehydrogenase  reverse rxn  acetaldehyde   ethanol (EC 1.1.1.71), encoded by WP_047244831.1 or WP_047247821.1.
- Ethanol + NAD+ ⇌ Acetaldehyde + H+ + NADH in the cytosol. Alcohol dehydrogenase (ethanol) (EC 1.1.1.71), encoded by WP_047244831.1 or WP_047247821.1.

Genes: WP_047245832.1, WP_047244831.1, WP_047247821.1, WP_047247445.1

Subsystem: Pyruvate metabolism